Pathway: Polycyclic aromatic hydrocarbon degradation - Sediminicoccus rosea
KEGG pathway srf00624
Organism: Sediminicoccus rosea (Prokaryotes > Bacteria > Alphaproteobacteria > Sediminicoccus)
Genes are placed on KEGG's reference pathway by orthology. The organism may not use every step.
Class: Metabolism > Xenobiotics biodegradation and metabolism

Reactions
4,5-Dihydroxyphthalate => 3,4-Dihydroxybenzoate. 4,5-Dihydroxyphthalate <=> 3,4-Dihydroxybenzoate + CO2 (R01635, EC 4.1.1.55). Catalysed by 4,5-dihydroxyphthalate decarboxylase: LHU95_07655.
3,4-Dihydroxybenzoate => 3-Carboxy-cis,cis-muconate. 3,4-Dihydroxybenzoate + Oxygen <=> 3-Carboxy-cis,cis-muconate (R01631, EC 1.13.11.3). Catalysed by protocatechuate 3,4-dioxygenase, alpha subunit: pcaG (LHU95_05860); protocatechuate 3,4-dioxygenase, beta subunit: pcaH (LHU95_05865), LHU95_22075.
4-Hydroxyphthalate => 3-Hydroxybenzoate. 4-Hydroxyphthalate <=> 3-Hydroxybenzoate + CO2 (R05375, EC 4.1.1.55). Catalysed by 4,5-dihydroxyphthalate decarboxylase: LHU95_07655.

Compounds on the reference map, across all species
Catechol; 3,4-Dihydroxybenzoate; 3-Hydroxybenzoate; Salicylate; 3-Carboxy-cis,cis-muconate; 3-(2-Hydroxyphenyl)propanoate; Indanone; Phthalate; Dihydrocoumarin; Naphthalene-1,2-diol; 2-Carboxybenzaldehyde; Phenanthrene-3,4-diol; 1-Hydroxy-2-naphthoate; 3,4-Dihydroxyphthalate; 4,5-Dihydroxyphthalate; (+)-cis-3,4-Dihydrophenanthrene-3,4-diol; 4-Carboxy-2-hydroxymuconate semialdehyde; cis-4,5-Dihydroxycyclohexa-1(6),2-diene-1,2-dicarboxylate; (3S,4R)-3,4-Dihydroxycyclohexa-1,5-diene-1,4-dicarboxylate; Terephthalate; 4-Hydroxyphthalate; Fluoren-9-ol; Fluoren-9-one; Benzo[a]pyrene; Fluorene; 3,4-Dihydroxyfluorene; 2-Hydroxy-4-(1-oxo-1,3-dihydro-2H-inden-2-ylidene)-but-2-enoic acid; 2-Formyl-1-indanone; 3-Hydroxy-1-indanone; (+)-(3S,4R)-cis-3,4-Dihydroxy-3,4-dihydrofluorene; 3,4-Dihydroxy-3,4-dihydro-9-fluorenone; 4-Hydroxy-9-fluorenone; 1,2-Dihydroxyfluorene; 2-Hydroxy-4-(2-oxo-1,3-dihydro-2H-inden-1-ylidene)but-2-enoic acid; 1-Formyl-2-indanone; 2-Indanone; 3-Isochromanone; Phenanthrene; 2-Hydroxy-2H-benzo[h]chromene-2-carboxylate; cis-4-(1'-Hydroxynaphth-2'-yl)-2-oxobut-3-enoate; 1-Hydroxy-2-naphthaldehyde; trans-9(S),10(S)-Dihydrodiolphenanthrene; Phenanthrene-9,10-oxide; 9-Hydroxyphenanthrene; Phenanthrene-1,2-oxide; 1-Phenanthrol; 1-Methoxyphenanthrene; Anthracene; Pyrene; 1-Hydroxypyrene; (3Z)-4-(2-Carboxyphenyl)-2-oxobut-3-enoate; Anthracene-cis-1,2-dihydrodiol; 1,2-Anthracenediol; Anthracene-9,10-dihydrodiol; 9,10-Dihydroxyanthracene; Anthraquinone; 1-Methoxy-2-hydroxyanthracene; 3-(2-Carboxyvinyl)naphthalene-2-carboxylic acid; 4-(3-Hydroxy-2-naphthyl)-2-oxobut-3-enoic acid; 6,7-Benzocoumarin; 3-Hydroxy-2-naphthoate; 2,3-Dihydroxynaphthalene; 3-[6-(Carboxymethylene)cyclohexa-2,4-dien-1-ylidene]-2-oxopropanate; 1,2-Dihydrophthalic acid; 1-Hydro-1,1a-dihydroxy-9-fluorenone; 2,3-Dihydroxy-2'-carboxybiphenyl; 2-Hydroxy-6-oxo-6-(2-carboxyphenyl)-hexa-2,4-dienoate; cis-4,5-Dihydroxy-4,5-dihydropyrene; 4,5-Dihydroxypyrene; Pyrene-4,5-dione; Phenanthrene-4,5-dicarboxylate; Phenanthrene-4-carboxylate; Pyrene-4,5-oxide; trans-4,5-Dihydroxy-4,5-dihydropyrene; cis-3,4-Phenanthrenedihydrodiol-4-carboxylate; Pyrene-1,6-dione; Pyrene-1,8-dione; 1-Methoxypyrene; 1,6-Dimethoxypyrene; 1-Hydroxy-6-methoxypyrene; 1-Methoxypyrene-6,7-oxide; 1,6-Dihydroxypyrene; 1,8-Dihydroxypyrene; 1-Hydroxypyrene-6,7-oxide; 1-Hydroxypyrene-7,8-oxide; Pyrene-1,2-oxide; 1-Pyrenylsulfate; Benzo[a]pyrene-cis-4,5-dihydrodiol; cis-4-(7-Hydroxtpyren-8-yl)-2-oxobut-3-enoate; cis-4-(8-Hydroxypyren-7-yl)-2-oxobut-3-enoate; 7,8-Dihydropyrene-8-carboxylate; 7,8-Dihydropyrene-7-carboxylate; Benzo[a]pyrene-cis-7,8-dihydrodiol; Benzo[a]pyrene-cis-9,10-dihydrodiol; 4,5-Chrysenedicarboxylate; 9,10-Dihydroxybenzo[a]pyrene; 4,5-Dihydroxybenzo[a]pyrene; 11,12-Dihydroxybenzo[a]pyrene; 10-Oxabenzo[def]chrysen-9-one; 5-Chrysenecarboxylate; 4-Chrysenecarboxylate; Benzo[a]pyrene-cis-11,12-dihydrodiol; Benzo[a]pyrene-trans-11,12-dihydrodiol; Benzo[a]pyrene-11,12-epoxide; Phthalate 3,4-cis-dihydrodiol; 4-(2-Hydroxyethoxycarbonyl)benzoate; Poly(ethylene terephthalate)

Related pathways
Benzoate degradation; Naphthalene degradation
